Predicted complex CAF20-CDC33-PSP2-TIF4631 and others
Organism: Saccharomyces cerevisiae S288C
Complex Portal accession: CPX-27927

Components:
CDC33 (Eukaryotic translation initiation factor 4E, UniProt P07260)
CAF20 (Cap-associated protein CAF20, UniProt P12962)
TIF4631 (Eukaryotic initiation factor 4F subunit p150, UniProt P39935)
TIF4632 (Eukaryotic initiation factor 4F subunit p130, UniProt P39936)
PSP2 (Protein PSP2, UniProt P50109)

Evidence: machine learning method evidence used in automatic assertion (ECO:0008004)